EMBL GEMs Litorimicrobium taeanense DSM 22007: TCA cycle
Organism: Litorimicrobium taeanense DSM 22007
3 reactions and 4 genes.
The model file names no subsystems; reactions are grouped by the subsystem or pathway that their identifiers have in BiGG, VMH, KEGG or MetaCyc, so a group may be only a fragment of its pathway.

reaction | equation | compartment | EC | gene rule | PMID
PC: Pyruvate carboxylase | ATP + Bicarbonate + Pyruvate -> ADP + H+ + Oxaloacetate + Phosphate | cytosol | 6.4.1.1 | WP_090269666.1 | -
PDHcr: Pyruvate dehydrogenase (dihydrolipoamide dehydrogenase) reversible | NAD+ + Dihydrolipoamide -> H+ + NADH + Lipoamide | cytosol | 1.8.1.4 | WP_090266752.1 or WP_090269186.1 | -
AKGDa: Oxoglutarate dehydrogenase (lipoamide) | 2-Oxoglutarate + H+ + Lipoamide <-> CO2 + S Succinyldihydrolipoamide | cytosol | 1.2.4.2 | WP_090269182.1 | -

Genes: WP_090269182.1, WP_090269666.1, WP_090266752.1, WP_090269186.1